A KEGG organism pathway
Organism: Sphingobacterium faecium (Prokaryotes > Bacteria > Bacteroidota > Sphingobacterium)
Projected from a reference pathway through KEGG orthologs, so not all of it need apply to this organism.

[Reactions]
- Daidzin => Daidzein. Daidzin + H2O <=> Daidzein + beta-D-Glucose (R13051, EC 3.2.1.21). Catalysed by beta-glucosidase: bglX (MUK51_07965), MUK51_15600; beta-glucosidase: MUK51_03050.
- Genistin => Genistein. Genistin + H2O <=> Genistein + beta-D-Glucose (R13052, EC 3.2.1.21). Catalysed by beta-glucosidase: bglX, MUK51_15600; beta-glucosidase: MUK51_03050.
- Rutin => Isoquercitrin. Rutin + H2O <=> Isoquercitrin + beta-L-Rhamnose (R13063, EC 3.2.1.40). Catalysed by alpha-L-rhamnosidase: MUK51_02395.
- Isoquercitrin => Quercetin. Isoquercitrin + H2O <=> Quercetin + beta-D-Glucose (R13065, EC 3.2.1.21). Catalysed by beta-glucosidase: bglX, MUK51_15600; beta-glucosidase: MUK51_03050.
- Naringin => Naringenin 7-O-beta-D-glucoside. Naringin + H2O <=> Naringenin 7-O-beta-D-glucoside + beta-L-Rhamnose (R13064, EC 3.2.1.40). Catalysed by alpha-L-rhamnosidase: MUK51_02395.
- Naringenin 7-O-beta-D-glucoside => Naringenin. Naringenin 7-O-beta-D-glucoside + H2O <=> Naringenin + beta-D-Glucose (R13081, EC 3.2.1.21). Catalysed by beta-glucosidase: bglX, MUK51_15600; beta-glucosidase: MUK51_03050.

This pathway is Degradation of flavonoids - Sphingobacterium faecium.
KEGG pathway sfae00946
Class: Metabolism > Biosynthesis of other secondary metabolites
